One subsystem of AGORA2 Exiguobacterium marinum ERR2221224, a genome-scale metabolic model of Exiguobacterium marinum ERR2221224, version 2.01: 7 reactions and 7 genes.

- ATP + L-cysteine + 1-deoxy-D-xylulose 5-phosphate + L-tyrosine → 4-Hydroxy-benzyl alcohol + 4-Methyl-5-(2-phosphoethyl)-thiazole + L-alanine + AMP + CO2 + H2O + H+ + Diphosphate in the cytosol. thiazole phosphate synthesis, encoded by unknown genes and (ERR2221224.contigs.RAST.CDS.1220 or ERR2221224.contigs.RAST.CDS.1497).
- 2-Methyl-4-amino-5-hydroxymethylpyrimidine diphosphate + 4-Methyl-5-(2-phosphoethyl)-thiazole + H+ → Diphosphate + Thiamin monophosphate in the cytosol. thiamine-phosphate diphosphorylase (EC 2.5.1.3), encoded by ERR2221224.contigs.RAST.CDS.1674.
- ATP + Thiamin → AMP + H+ + Thiamine diphosphate in the cytosol. Thiamin Pyrophosphokinase (Ec 2.7.6.2), encoded by ERR2221224.contigs.RAST.CDS.1114.
- H2O + Thiamin → 4-Amino-5-hydroxymethyl-2-methylpyrimidine + 4-Methyl-5-(2-hydroxyethyl)-thiazole + H+ in the cytosol. thiaminase (EC 3.5.99.2), encoded by ERR2221224.contigs.RAST.CDS.1671.
- 4-Amino-5-hydroxymethyl-2-methylpyrimidine + ATP → 4-Amino-2-methyl-5-phosphomethylpyrimidine + ADP + H+ in the cytosol. hydroxymethylpyrimidine kinase (ATP) (EC 2.7.1.49), encoded by ERR2221224.contigs.RAST.CDS.1673.
- 4-Amino-2-methyl-5-phosphomethylpyrimidine + ATP → 2-Methyl-4-amino-5-hydroxymethylpyrimidine diphosphate + ADP in the cytosol. phosphomethylpyrimidine kinase (EC 2.7.4.7), encoded by ERR2221224.contigs.RAST.CDS.1673.
- 4-Methyl-5-(2-hydroxyethyl)-thiazole + ATP → 4-Methyl-5-(2-phosphoethyl)-thiazole + ADP + H+ in the cytosol. hydroxyethylthiazole kinase (EC 2.7.1.50), encoded by ERR2221224.contigs.RAST.CDS.1672.

Subsystem: Thiamine metabolism